# Phytohormone action > cytokinin > perception and signal transduction > B-type ARR response activator

Organism: Chlamydomonas reinhardtii
Source: MapMan bin assignment (PLAZA 5.0)

Genes assigned to this bin (1):
- CHLRE_05g243000v5 (uncharacterized protein)

Identifier: 11.4.2.4
Parent bin: Phytohormone action > cytokinin > perception and signal transduction
